A KEGG organism pathway
Organism: Halapricum desulfuricans (Prokaryotes > Archaea > Methanobacteriota > Halapricum)
Projected from a reference pathway through KEGG orthologs, so not all of it need apply to this organism.

Reactions
3-Ketoglutaryl-[acp] methyl ester => 3-Hydroxyglutaryl-[acp] methyl ester. 3-Ketoglutaryl-[acp] methyl ester + NADPH + H+ <=> 3-Hydroxyglutaryl-[acp] methyl ester + NADP+ (R10116, EC 1.1.1.100). Catalysed by 3-oxoacyl-[acyl-carrier protein] reductase: fabG6 (HSR122_1331), fabG7 (HSR122_1376), fabG8 (HSR122_1529).
3-Ketopimeloyl-[acp] methyl ester => 3-Hydroxypimeloyl-[acp] methyl ester. 3-Ketopimeloyl-[acp] methyl ester + NADPH + H+ <=> 3-Hydroxypimeloyl-[acp] methyl ester + NADP+ (R10120, EC 1.1.1.100). Catalysed by 3-oxoacyl-[acyl-carrier protein] reductase: fabG6, fabG7, fabG8.

The pathway described above: Biotin metabolism - Halapricum desulfuricans
KEGG pathway hds00780
Class: Metabolism > Metabolism of cofactors and vitamins
